Organism: Caminicella sporogenes DSM 14501. Proteins placed by automatic annotation (unreviewed entries).

Member: aldose 1-epimerase (EC 5.1.3.3). Genes: SAMN02745883_00928 (A0A1M6NL41)
  alpha-D-glucose = beta-D-glucose [RHEA:10264]

Pathway: hexose metabolism (carbohydrate metabolism) in Caminicella sporogenes DSM 14501.
